MapMan bin: Nucleotide metabolism > purines > catabolism > urate oxidase (UOX)
Species: Zostera marina
Database: MapMan bin assignment (PLAZA 5.0)
Identifier: 6.1.5.5
Parent bin: Nucleotide metabolism > purines > catabolism

Genes assigned to this bin (1):
- Zosma05g05530
